A KEGG organism pathway
Organism: Pyxidicoccus parkwayensis (Prokaryotes > Bacteria > Myxococcota > Pyxidicoccus)
Genes are placed on KEGG's reference pathway by orthology. The organism may not use every step.
Only part of this genome's gene assignments is listed here.

Reaction sequence 1 (genes listed for only part of it):
1) Geranylgeranyl diphosphate => Prephytoene diphosphate. 2 Geranylgeranyl diphosphate <=> Diphosphate + Prephytoene diphosphate (R02065, EC 2.5.1.32). Catalysed by 15-cis-phytoene synthase: JY651_34690.
2) Prephytoene diphosphate => 15-cis-Phytoene. Prephytoene diphosphate <=> Diphosphate + 15-cis-Phytoene (R04218, EC 2.5.1.32). Catalysed by 15-cis-phytoene synthase: JY651_34690.
3) 15-cis-Phytoene => 15,9'-dicis-Phytofluene. Reaction R09653.
4) 15,9'-dicis-Phytofluene => 9,15,9'-tricis-zeta-Carotene. Reaction R09654.
5) 9,15,9'-tricis-zeta-Carotene => 9,9'-dicis-zeta-Carotene. Reaction R09655.
6) 9,9'-dicis-zeta-Carotene => 7,9,9'-tricis-Neurosporene. Reaction R09656.
7) 7,9,9'-tricis-Neurosporene => 7,9,7',9'-tetracis-Lycopene. Reaction R09658.
8) 7,9,7',9'-tetracis-Lycopene => Lycopene. Reaction R07512.
9) From the product of step 2: 15-cis-Phytoene => all-trans-Phytofluene. 15-cis-Phytoene + Acceptor <=> all-trans-Phytofluene + Reduced acceptor (R09692, EC 1.3.99.28, 1.3.99.29, 1.3.99.31). Catalysed by phytoene desaturase: crtI (JY651_12675), crtI (JY651_34695), crtI (JY651_44985).
10) all-trans-Phytofluene => all-trans-zeta-Carotene. all-trans-Phytofluene + Acceptor <=> all-trans-zeta-Carotene + Reduced acceptor (R04787, EC 1.3.99.28, 1.3.99.29, 1.3.99.31). Catalysed by phytoene desaturase: crtI.
11) all-trans-zeta-Carotene => all-trans-Neurosporene. all-trans-zeta-Carotene + Reduced acceptor + Oxygen <=> all-trans-Neurosporene + 2 H2O + Acceptor (R04798, EC 1.3.99.26, 1.3.99.28, 1.3.99.31). Catalysed by phytoene desaturase: crtI.
12) all-trans-Neurosporene => Lycopene. all-trans-Neurosporene + Reduced acceptor + Oxygen <=> Lycopene + Acceptor + 2 H2O (R04800, EC 1.3.99.26, 1.3.99.31). Catalysed by phytoene desaturase: crtI.

Reaction sequence 2 (genes listed for only part of it):
1) Lycopene <=> gamma-Carotene (R05341, EC 5.5.1.19). Catalysed by lycopene cyclase CruA: JY651_07495.
2) gamma-Carotene <=> beta-Carotene (R03824, EC 5.5.1.19). Catalysed by lycopene cyclase CruA: JY651_07495.
3) beta-Carotene => beta-Cryptoxanthin. Reaction R07558.
4) beta-Cryptoxanthin => Zeaxanthin. Reaction R07559.

Further reactions:
beta-Carotene => Echinenone. beta-Carotene + 2 Reduced acceptor + 2 Oxygen <=> Echinenone + 2 Acceptor + 3 H2O (R05345, EC 1.14.99.63). Catalysed by beta-carotene/zeaxanthin 4-ketolase: JY651_00260.
Echinenone => Canthaxanthin. Echinenone + 2 Reduced acceptor + 2 Oxygen <=> Canthaxanthin + 2 Acceptor + 3 H2O (R07563, EC 1.14.99.63). Catalysed by beta-carotene/zeaxanthin 4-ketolase: JY651_00260.
Prephytoene diphosphate => 15-cis-Phytoene. Prephytoene diphosphate <=> all-trans-Phytoene + Diphosphate (R07270, EC 2.5.1.32). Catalysed by 15-cis-phytoene synthase: JY651_34690.
(3R,2'S)-Myxol 2'-alpha-L-fucoside => (3S,2'S)-4-Ketomyxol 2'-alpha-L-fucoside. (3R,2'S)-Myxol 2'-alpha-L-fucoside + 2 Reduced acceptor + 2 Oxygen <=> (3S,2'S)-4-Ketomyxol 2'-alpha-L-fucoside + 2 Acceptor + 3 H2O (R07557, EC 1.14.99.64). Catalysed by beta-carotene/zeaxanthin 4-ketolase: JY651_00260.
3'-Hydroxyechinenone => Phoenicoxanthin. 3'-Hydroxyechinenone + 2 Reduced acceptor + 2 Oxygen <=> Phoenicoxanthin + 2 Acceptor + 3 H2O (R07566, EC 1.14.99.64). Catalysed by beta-carotene/zeaxanthin 4-ketolase: JY651_00260.
Adonixanthin => Astaxanthin. Adonixanthin + 2 Reduced acceptor + 2 Oxygen <=> Astaxanthin + 2 Acceptor + 3 H2O (R07573, EC 1.14.99.64). Catalysed by beta-carotene/zeaxanthin 4-ketolase: JY651_00260.
3-Hydroxyechinenone => Phoenicoxanthin. 3-Hydroxyechinenone + 2 Reduced acceptor + 2 Oxygen <=> Phoenicoxanthin + 2 Acceptor + 3 H2O (R07567, EC 1.14.99.63). Catalysed by beta-carotene/zeaxanthin 4-ketolase: JY651_00260.
Zeaxanthin => Adonixanthin. Zeaxanthin + 2 Reduced acceptor + 2 Oxygen <=> Adonixanthin + 2 Acceptor + 3 H2O (R07571, EC 1.14.99.64). Catalysed by beta-carotene/zeaxanthin 4-ketolase: JY651_00260.
beta-Cryptoxanthin => 3'-Hydroxyechinenone. beta-Cryptoxanthin + 2 Reduced acceptor + 2 Oxygen <=> 3'-Hydroxyechinenone + 2 Acceptor + 3 H2O (R07564, EC 1.14.99.63). Catalysed by beta-carotene/zeaxanthin 4-ketolase: JY651_00260.
beta-Cryptoxanthin => 3-Hydroxyechinenone. beta-Cryptoxanthin + 2 Reduced acceptor + 2 Oxygen <=> 3-Hydroxyechinenone + 2 Acceptor + 3 H2O (R07565, EC 1.14.99.64). Catalysed by beta-carotene/zeaxanthin 4-ketolase: JY651_00260.

The pathway described above: Carotenoid biosynthesis - Pyxidicoccus parkwayensis
KEGG pathway ppak00906
Class: Metabolism > Metabolism of terpenoids and polyketides

Modules complete in this genome:
Lycopene biosynthesis, geranylgeranyl-PP => lycopene (M00097)
